Bacterial chemotaxis - Geobacillus thermoleovorans KCTC 3570
KEGG pathway gtk02030
Organism: Geobacillus thermoleovorans KCTC 3570 (Prokaryotes > Bacteria > Bacilli > Geobacillus)
Genes are placed on KEGG's reference pathway by orthology. The organism may not use every step.
Class: Cellular Processes > Cell motility

Interactions and regulation (reference wiring, genes placed by orthology):
  Key: -> activation, -| inhibition, => induced expression, =| repressed expression, --- binding, -+- dissociation, ..> indirect effect, -/- lost interaction, ... state change.
  GT3570_05855 [cheA] -> GT3570_02890 [cheY]/GT3570_05805 [cheY]/GT3570_06350 [cheY]; GT3570_05850 [cheB] (phosphorylation)
  GT3570_05850 [cheB] -> GT3570_01840 [mcp] group (GT3570_01840 [mcp], GT3570_03750 [mcp], GT3570_04815 [mcp], GT3570_06210 [mcp], GT3570_16550 [mcp]) (demethylation, inhibition)
  GT3570_01840 [mcp] group -> the complex of GT3570_05860 [cheW]/GT3570_11180 [cheW] + GT3570_05855 [cheA]
  GT3570_02890 [cheY]/GT3570_05805 [cheY]/GT3570_06350 [cheY] ..> the complex of GT3570_05800 [fliN] + GT3570_05795 [fliM] + GT3570_05745 [fliG]
  GT3570_02890 [cheY]/GT3570_05805 [cheY]/GT3570_06350 [cheY] -+- GT3570_05865 [cheC]
  GT3570_05865 [cheC] --- GT3570_05870 [cheD]
  GT3570_05870 [cheD] -> GT3570_01840 [mcp] group
  the complex of GT3570_05800 [fliN] + GT3570_05795 [fliM] + GT3570_05745 [fliG] ..> the complex of GT3570_12275 [motA] + GT3570_12280 [motB]
  GT3570_10515 [cheR] -> GT3570_01840 [mcp] group (methylation, inhibition)
  GT3570_05800 [fliN] -| GT3570_02890 [cheY]/GT3570_05805 [cheY]/GT3570_06350 [cheY] (dephosphorylation)
  D-Ribose -> GT3570_15830 [rbsB]

Genes:
  GT3570_01840: chemotaxis protein [K03406]
  GT3570_03750: chemotaxis protein [K03406]
  GT3570_04815: chemotaxis protein [K03406]
  GT3570_06210: chemotaxis protein [K03406]
  GT3570_16550: chemotaxis protein [K03406]
  GT3570_15830: D-ribose ABC transporter substrate-binding protein [K10439]
  GT3570_05855: chemotaxis protein CheA [K03407; EC 2.7.13.3]
  GT3570_05860: chemotaxis protein CheW [K03408]
  GT3570_11180: chemotaxis protein CheW [K03408]
  GT3570_02890: hypothetical protein [K03413]
  GT3570_05805: two-component system response regulator [K03413]
  GT3570_06350: two-component system response regulator [K03413]
  GT3570_05865: CheY-P-specific phosphatase CheC [K03410]
  GT3570_05850: chemotaxis response regulator protein-glutamate methylesterase [K03412; EC 3.1.1.61, 3.5.1.44]
  GT3570_05870: chemotaxis protein CheD [K03411; EC 3.5.1.44]
  GT3570_10515: chemotaxis protein CheR [K00575; EC 2.1.1.80]
  GT3570_05745: flagellar motor switch protein FliG [K02410]
  GT3570_05795: flagellar motor switch protein FliM [K02416]
  GT3570_05800: flagellar motor switch protein FliN [K02417]
  GT3570_12275: flagellar motor protein MotA [K02556]
  GT3570_12280: flagellar motor protein MotB [K02557]
